NAD(+) biosynthesis in Desulforamulus ruminis DSM 2154

Class: Cofactor biosynthesis. Proteins placed by automatic annotation (unreviewed entries).

Sub-pathway: iminoaspartate from L-aspartate (oxidase route)
Step 1 of 1: L-aspartate oxidase (EC 1.4.3.16). Genes: Desru_0242 (F6DNK0)
  L-aspartate + O2 = iminosuccinate + H2O2 [RHEA:25876]

Sub-pathway: quinolinate from iminoaspartate
Step 1 of 1: quinolinate synthase (EC 2.5.1.72). Genes: nadA (Desru_0241, F6DNJ9)
  iminosuccinate + dihydroxyacetone phosphate = quinolinate + phosphate + 2 H2O + H(+) [RHEA:25888]

Sub-pathway: nicotinate D-ribonucleotide from quinolinate
Step 1 of 1: nicotinate-nucleotide diphosphorylase (carboxylating) (EC 2.4.2.19). Genes: Desru_0243 (F6DNK1)
  nicotinate beta-D-ribonucleotide + CO2 + diphosphate = quinolinate + 5-phospho-alpha-D-ribose 1-diphosphate + 2 H(+) [RHEA:12733]

Sub-pathway: deamido-NAD(+) from nicotinate D-ribonucleotide
Step 1 of 1: nicotinate-nucleotide adenylyltransferase (EC 2.7.7.18). Genes: nadD (Desru_1053, F6DLA7)
  nicotinate beta-D-ribonucleotide + ATP + H(+) = deamido-NAD(+) + diphosphate [RHEA:22860]

Sub-pathway: NAD(+) from deamido-NAD(+) (L-Gln route)
Step 1 of 1: NAD(+) synthase (glutamine-hydrolyzing) (EC 6.3.5.1). Genes: Desru_2582 (F6DPX0)
  deamido-NAD(+) + L-glutamine + ATP + H2O = L-glutamate + AMP + diphosphate + NAD(+) + H(+) [RHEA:24384]

Sub-pathway: NAD(+) from deamido-NAD(+) (ammonia route)
Step 1 of 1: NAD(+) synthase (EC 6.3.1.5). Genes: nadE (Desru_2390, F6DN43)
  deamido-NAD(+) + NH4(+) + ATP = AMP + diphosphate + NAD(+) + H(+) [RHEA:21188]
